Organism: Zea mays NC358
Source: MaizeGDB_E2P2_NC358 E2P2 pathway table (computationally predicted pathway/genome database)

Reaction steps:
1. D-myo-inositol (1,4,5)-trisphosphate + ATP => H+ + D-myo-inositol (1,3,4,5)-tetrakisphosphate + ADP (EC 2.7.1.127)
   no enzyme is linked to this step in the database
   follows step 2
2. D-myo-inositol (1,3,4,5)-tetrakisphosphate + H2O => D-myo-inositol (1,4,5)-trisphosphate + phosphate (EC 3.1.3.62)
   enzyme: multiple inositol-polyphosphate phosphatase, encoded by Zm00037ab062440
3. D-myo-inositol (1,3,4,5)-tetrakisphosphate + H2O => D-myo-inositol (1,3,4)-trisphosphate + phosphate (EC 3.1.3.56)
   enzyme: inositol-polyphosphate 5-phosphatase, encoded by Zm00037ab102240, Zm00037ab244150, Zm00037ab293680, Zm00037ab298240, Zm00037ab311500, Zm00037ab321700
   follows step 1

Genes (7): Zm00037ab062440, Zm00037ab102240, Zm00037ab244150, Zm00037ab293680, Zm00037ab298240, Zm00037ab311500, Zm00037ab321700

This is the pathway D-myo-inositol (1,3,4)-trisphosphate biosynthesis

Identifier: PWY-6364
Pathway class: Cyclitol Biosynthesis
Linked pathways: D-myo-inositol (1,4,5)-trisphosphate -> D-myo-inositol (1,4,5)-trisphosphate biosynthesis
Evidence in the reference record: computational

Summary (from the reference record of this pathway):
D-myo-inositol (1,4,5)-trisphosphate is a secondary messenger molecule used in signal transduction and lipid signaling in eukaryotic cells. It mediates the biological response of a large number of hormones and neurotransmitters in target cells by regulating calcium release from intracellular stores. D-myo-inositol (1,4,5)-trisphosphate is synthesized by hydrolysis of phosphatidylinositol 4,5-bisphosphate (PIP2), a phospholipid that is located in the plasma membrane, by the action of phospholipase C, as described in D-myo-inositol (1,4,5)-trisphosphate biosynthesis. Once formed, the levels of D-myo-inositol (1,4,5)-trisphosphate are tightly regulated by two mechanisms. In the first mechanism the compound is dephosphorylated to D-myo-inositol (1,4)-bisphosphate [PMID 6285891, 6095097], initiating a pathway that recycles the inositol moiety to the plasma membrane as posphatidylinositols (see D-myo-inositol (1,4,5)-trisphosphate degradation). In the second mechanism, which is described here, D-myo-inositol (1,4,5)-trisphosphate is phosphorylated by inositol 1,4,5-trisphosphate 3-kinase to D-myo-inositol (1,3,4,5)-tetrakisphosphate. This compound has been suggested to have roles in controlling calcium homeostasis, transferring calcium between intracellular stores, and/or regulating calcium entry across the plasma membrane [PMID 1659392]. It may also play a role in regulating cross-talk between the calcium and other signaling pathways. A D-myo-inositol (1,3,4,5)-tetrakisphosphate-binding protein has been identified that can stimulate the GTPase activity of the ras and rap small GTP binding proteins [PMID 7637787, 9038348]. In fungi and in plants D-myo-inositol (1,3,4,5)-tetrakisphosphate is phosphorylated further to D-myo-inositol 1,3,4,5,6-pentakisphosphate and eventually 1D-myo-inositol 1,2,3,4,5,6-hexakisphosphate [PMID 2550825, 2548474], as described in 1D-myo-inositol hexakisphosphate biosynthesis I (from Ins(1,4,5)P3). However, in mammals D-myo-inositol (1,3,4,5)-tetrakisphosphate is cleaved to D-myo-inositol (1,3,4)-trisphosphate [PMID 3010126], and synthesis of 1D-myo-inositol 1,2,3,4,5,6-hexakisphosphate proceeds from there, as described in 1D-myo-inositol hexakisphosphate biosynthesis II (mammalian). D-myo-inositol (1,3,4)-trisphosphate also acts as a link between the degree and duration of receptor-dependent phospholipase C activation (expressed as levels of D-myo-inositol (1,4,5)-trisphosphate and thus D-myo-inositol (1,3,4)-trisphosphate) and the generation of other second messenger compounds such as D-myo-inositol (1,4,5,6)-tetrakisphosphate and D-myo-inositol (3,4,5,6)-tetrakisphosphate (see D-myo-inositol (1,4,5,6)-tetrakisphosphate biosynthesis and D-myo-inositol (3,4,5,6)-tetrakisphosphate biosynthesis).
